Organism: Rubripirellula lacrimiformis. Proteins placed by automatic annotation (unreviewed entries).

Sub-pathway: D-ribose 5-phosphate from beta-D-ribopyranose
Step 1 of 2: D-ribose pyranase (EC 5.4.99.62). Genes: rbsD (K227x_20760, A0A517N990)
  beta-D-ribopyranose = beta-D-ribofuranose [RHEA:25432]
Step 2 of 2: ribokinase (EC 2.7.1.15). Genes: rbsK_2 (K227x_06230, A0A517N532), rbsK_3 (K227x_20710, A0A517N967)
  D-ribose + ATP = D-ribose 5-phosphate + ADP + H(+) [RHEA:13697]

Pathway: D-ribose degradation (carbohydrate metabolism) in Rubripirellula lacrimiformis.
